Gut microbiome atlas model msp_1841: Nitrotoluene degradation
Organism: unclassified Alistipes (metagenomic species pangenome msp_1841)
3 reactions.
The model file names no subsystems; reactions are grouped by the subsystem or pathway that their identifiers have in BiGG, VMH, KEGG or MetaCyc, so a group may be only a fragment of its pathway.

1. rxn07804, EC 1.-.-.-
   2 NADPH + 2 H+ + Trinitrotoluene -> H2O + 2 NADP + 4-Hydroxylamino-2,6-dinitrotoluene  (cytosol)

2. rxn07807, EC 1.-.-.-
   2 NADH + 2 H+ + Trinitrotoluene -> H2O + 2 NAD + 4-Hydroxylamino-2,6-dinitrotoluene  (cytosol)

3. rxn07832, EC 1.-.-.-
   2 NADH + 2 H+ + Trinitrotoluene <-> H2O + 2 NAD + 2-Hydroxylamino-4,6-dinitrotoluene  (cytosol)